Siroheme biosynthesis in Geodermatophilus poikilotrophus

Class: Porphyrin-containing compound metabolism. Proteins placed by automatic annotation (unreviewed entries).

Sub-pathway: sirohydrochlorin from precorrin-2
Step 1 of 1: precorrin-2 dehydrogenase (EC 1.3.1.76). Genes: SAMN04488546_2729 (A0A1I0F2X7)
  precorrin-2 + NAD(+) = sirohydrochlorin + NADH + 2 H(+) [RHEA:15613]
